Phospholipid metabolism in Aeribacillus pallidus

Class: Lipid metabolism. Proteins placed by automatic annotation (unreviewed entries).

Member: acyl phosphate:glycerol-3-phosphate acyltransferase (EC 2.3.1.275). Genes: plsY (AZI98_07610, A0A165Y2S5)
  an acyl phosphate + sn-glycerol 3-phosphate = a 1-acyl-sn-glycero-3-phosphate + phosphate [RHEA:34075]
Member: phosphate acyltransferase (EC 2.3.1.274). Genes: plsX (AZI98_11535, A0A165X749)
  a fatty acyl-[ACP] + phosphate = an acyl phosphate + holo-[ACP] [RHEA:42292]
